Methanogenesis from dimethylamine in Methanosarcina thermophila TM-1

Class: One-carbon metabolism. Proteins placed by automatic annotation (unreviewed entries).

Member: [dimethylamine--corrinoid protein] Co-methyltransferase (EC 2.1.1.249). Genes: MSTHT_1361 (A0A0E3H8X6), MSTHT_2067 (A0A0E3KQ46), MSTHT_0489 (A0A0E3KY57)
  Co(I)-[dimethylamine-specific corrinoid protein] + dimethylamine + H(+) = methyl-Co(III)-[dimethylamine-specific corrinoid protein] + methylamine [RHEA:41175]
